Gut microbiome atlas model msp_2054: Sphingolipid metabolism
Organism: unclassified Ruminococcaceae (metagenomic species pangenome msp_2054)
4 reactions.
The model file names no subsystems; reactions are grouped by the subsystem or pathway that their identifiers have in BiGG, VMH, KEGG or MetaCyc, so a group may be only a fragment of its pathway.

reaction | equation | compartment | EC | gene rule | PMID
beta-D-Galactosyl-1,4-beta-D-glucosylceramide galactohydrolase | H2O + LacCer => beta D-Galactose + Glucocerebroside | cytosol | 3.2.1.23 | - | -
Acylneuraminyl hydrolase | H2O + GM4 => Neu5Ac + Cerebroside | cytosol | 3.2.1.18 | - | -
Sulfatide sulfohydrolase | H2O + Sulfatide => Sulfate + H+ + Cerebroside | cytosol | 3.1.6.1, 3.1.6.8 | - | -
beta-D-Galactosyl-1,4-beta-D-glucosylceramide galactohydrolase | H2O + LacCer => Galactose + Glucocerebroside | cytosol | 3.2.1.23 | - | -